One subsystem of Path2Models BMID000000142267, a genome-scale metabolic model of Modestobacter marinus: 14 reactions and 7 genes.
The model assigns no subsystems; reactions are grouped by the KEGG pathway of their KEGG reaction, so a group may be only a fragment of its pathway. Arrows are two-way because the pipeline did not curate directions.

- H2O + pyridoxamine 5'-phosphate(1-) + dioxygen <-> NH4(+) + pyridoxal 5'-phosphate + hydrogen peroxide in the intracellular. Pyridoxamine-5'-phosphate:oxygen oxidoreductase (deaminating) (EC 1.4.3.5), encoded by MODMU_0880.
- H2O + dioxygen + pyridoxaminium(1+) <-> NH4(+) + hydrogen peroxide + pyridoxal in the intracellular. Pyridoxamine:oxygen oxidoreductase (deaminating) (EC 1.4.3.5), encoded by MODMU_0880.
- H(+) + pyridoxal 5'-phosphate + ADP <-> ATP + pyridoxal in the intracellular. ATP:pyridoxal 5'-phosphotransferase (EC 2.7.1.35), encoded by MODMU_2145.
- dioxygen + pyridoxine <-> hydrogen peroxide + pyridoxal in the intracellular. Pyridoxine:oxygen oxidoreductase (deaminating) (EC 1.1.3.12, 1.4.3.5), encoded by MODMU_0880.
- H(+) + pyridoxal + NADPH <-> pyridoxine + NADP(+) in the intracellular. Pyridoxine:NADP+ 4-oxidoreductase (EC 1.1.1.65), encoded by MODMU_0880.
- H(+) + pyridoxine 5'-phosphate(2-) + ADP <-> ATP + pyridoxine in the intracellular. ATP:pyridoxine 5'-phosphotransferase (EC 2.7.1.-, 2.7.1.35), encoded by MODMU_2145.
- H2O + pyridoxine 5'-phosphate(2-) <-> pyridoxine + phosphate in the intracellular. pyridoxine-5'-phosphate phosphohydrolase (EC 3.1.3.74), encoded by MODMU_2145.
- pyridoxal + phosphate <-> pyridoxal 5'-phosphate + H2O in the intracellular. pyridoxal-5'-phosphate phosphohydrolase (EC 3.1.3.74), encoded by MODMU_2145.
- H(+) + pyridoxal 5'-phosphate + 3 H2O + L-glutamate + phosphate <-> D-ribulose 5-phosphate(2-) + L-glutamine zwitterion + D-glyceraldehyde 3-phosphate in the intracellular. Pyridoxal 5-phosphate synthase (EC 4.3.3.6), encoded by MODMU_3361 or MODMU_3362.
- dioxygen + pyridoxine 5'-phosphate(2-) <-> pyridoxal 5'-phosphate + hydrogen peroxide in the intracellular. Pyridoxine 5-phosphate:oxygen oxidoreductase (EC 1.4.3.5), encoded by MODMU_0880.
- H(+) + pyridoxamine 5'-phosphate(1-) + ADP <-> ATP + pyridoxaminium(1+) in the intracellular. ATP:pyridoxal 5'-phosphotransferase (EC 2.7.1.35), encoded by MODMU_2145.
- H2O + pyridoxamine 5'-phosphate(1-) <-> pyridoxaminium(1+) + phosphate in the intracellular. pyridoxamine-5'-phosphate phosphohydrolase (EC 3.1.3.74), encoded by MODMU_2145.
- H2O + 4-(phosphonooxy)-L-threonine <-> 4-hydroxy-L-threonine + phosphate in the intracellular. O-Phospho-4-hydroxy-L-threonine phospho-lyase (adding water) (EC 4.2.3.1), encoded by MODMU_0780 or MODMU_4558.
- 2-oxoglutarate + 4-(phosphonooxy)-L-threonine <-> (R)-3-hydroxy-2-oxo-4-(phosphonatoooxy)butanoate + L-glutamate in the intracellular. O-Phospho-4-hydroxy-L-threonine:2-oxoglutarate aminotransferase (EC 2.6.1.52), encoded by MODMU_0878.

Genes: MODMU_3361, MODMU_3362, MODMU_0880, MODMU_2145, MODMU_0780, MODMU_4558, MODMU_0878

Subsystem: Vitamin B6 metabolism